Lipoprotein biosynthesis (N-acyl transfer) in Herbihabitans rhizosphaerae

Class: Protein modification. Proteins placed by automatic annotation (unreviewed entries).

Member: apolipoprotein N-acyltransferase (EC 2.3.1.269). Genes: lnt (EV193_102724, A0A4V2EU90)
  N-terminal S-1,2-diacyl-sn-glyceryl-L-cysteinyl-[lipoprotein] + a glycerophospholipid = N-acyl-S-1,2-diacyl-sn-glyceryl-L-cysteinyl-[lipoprotein] + a 2-acyl-sn-glycero-3-phospholipid + H(+) [RHEA:48228]
